Organism: Ictidomys tridecemlineatus. Proteins placed by automatic annotation (unreviewed entries).

Member: 1-acylglycerophosphocholine O-acyltransferase (EC 2.3.1.23); 1-acylglycerol-3-phosphate O-acyltransferase (EC 2.3.1.51); 1-alkylglycerophosphocholine O-acetyltransferase (EC 2.3.1.67); plasmalogen synthase (EC 2.3.1.25). Genes: Lpcat2 (A0A287DB98)
  a 1-acyl-sn-glycero-3-phosphocholine + an acyl-CoA = a 1,2-diacyl-sn-glycero-3-phosphocholine + CoA [RHEA:12937]
  1-hexadecanoyl-sn-glycero-3-phosphocholine + (9Z)-octadecenoyl-CoA = 1-hexadecanoyl-2-(9Z-octadecenoyl)-sn-glycero-3-phosphocholine + CoA [RHEA:35991]
  a 1-acyl-sn-glycero-3-phosphate + an acyl-CoA = a 1,2-diacyl-sn-glycero-3-phosphate + CoA [RHEA:19709]
  a 1-O-alkyl-sn-glycero-3-phosphocholine + acetyl-CoA = a 1-O-alkyl-2-acetyl-sn-glycero-3-phosphocholine + CoA [RHEA:18461]
  1-hexadecanoyl-sn-glycero-3-phosphocholine + acetyl-CoA = 1-hexadecanoyl-2-acetyl-sn-glycero-3-phosphocholine + CoA [RHEA:37703]
  1-O-hexadecyl-sn-glycero-3-phosphocholine + acetyl-CoA = 1-O-hexadecyl-2-acetyl-sn-glycero-3-phosphocholine + CoA [RHEA:37719]
  a 1-O-(1Z-alkenyl)-sn-glycero-3-phosphocholine + an acyl-CoA = a 1-O-(1Z-alkenyl)-2-acyl-sn-glycero-3-phosphocholine + CoA [RHEA:10344]
  1-hexadecanoyl-sn-glycero-3-phosphate + (9Z)-octadecenoyl-CoA = 1-hexadecanoyl-2-(9Z-octadecenoyl)-sn-glycero-3-phosphate + CoA [RHEA:33187]
  1-(9Z-octadecenoyl)-sn-glycero-3-phosphate + (9Z)-octadecenoyl-CoA = 1,2-di-(9Z-octadecenoyl)-sn-glycero-3-phosphate + CoA [RHEA:37131]
  pentadecanoyl-CoA + 1-(9Z-octadecenoyl)-sn-glycero-3-phosphate = 1-(9Z)-octadecenoyl-2-pentadecanoyl-sn-glycero-3-phosphate + CoA [RHEA:37175]
  1-heptadecanoyl-sn-glycero-3-phosphate + (9Z)-octadecenoyl-CoA = 1-heptadecanoyl-2-(9Z)-octadecenoyl-sn-glycero-3-phosphate + CoA [RHEA:37151]
  1-(9Z-octadecenoyl)-sn-glycero-3-phosphate + (9Z,12Z)-octadecadienoyl-CoA = 1-(9Z)-octadecenoyl-2-(9Z,12Z)-octadecadienoyl-sn-glycero-3-phosphate + CoA [RHEA:37159]
  1-O-octadecyl-sn-glycero-3-phosphocholine + (5Z,8Z,11Z,14Z)-eicosatetraenoyl-CoA = 1-O-octadecyl-2-(5Z,8Z,11Z,14Z)-eicosatetraenoyl-sn-glycero-3-phosphocholine + CoA [RHEA:37747]
  nonadecanoyl-CoA + 1-(9Z-octadecenoyl)-sn-glycero-3-phosphate = 1-(9Z)-octadecenoyl-2-nonadecanoyl-sn-glycero-3-phosphate + CoA [RHEA:37595]
  1-octadecanoyl-sn-glycero-3-phosphocholine + acetyl-CoA = 1-octadecanoyl-2-acetyl-sn-glycero-3-phosphocholine + CoA [RHEA:37707]
  1-(9Z-octadecenoyl)-sn-glycero-3-phosphate + tetradecanoyl-CoA = 1-(9Z)-octadecenoyl-2-tetradecanoyl-sn-glycero-3-phosphate + CoA [RHEA:37171]
  a 1-O-(1Z-alkenyl)-sn-glycero-3-phosphocholine + acetyl-CoA = 1-O-(1Z)-alkenyl-2-acetyl-sn-glycero-3-phosphocholine + CoA [RHEA:37711]
  1-O-octadecyl-sn-glycero-3-phosphocholine + acetyl-CoA = 1-O-octadecyl-2-acetyl-sn-glycero-3-phosphocholine + CoA [RHEA:37699]
  1-octadecanoyl-sn-glycero-3-phosphate + (9Z)-octadecenoyl-CoA = 1-octadecanoyl-2-(9Z-octadecenoyl)-sn-glycero-3-phosphate + CoA [RHEA:37163]
  1-(9Z-octadecenoyl)-sn-glycero-3-phosphate + hexadecanoyl-CoA = 1-(9Z)-octadecenoyl-2-hexadecanoyl-sn-glycero-3-phosphate + CoA [RHEA:37143]
  heptadecanoyl-CoA + 1-(9Z-octadecenoyl)-sn-glycero-3-phosphate = 1-(9Z)-octadecenoyl-2-heptadecanoyl-sn-glycero-3-phosphate + CoA [RHEA:37155]
Member: phosphatidate phosphatase (EC 3.1.3.4); diacylglycerol diphosphate phosphatase (EC 3.6.1.75). Genes: Plpp5 (I3LY10), Plpp4 (I3M8U8)
  a 1,2-diacyl-sn-glycero-3-phosphate + H2O = a 1,2-diacyl-sn-glycerol + phosphate [RHEA:27429]
  a 1,2-diacyl-sn-glycerol 3-diphosphate + H2O = a 1,2-diacyl-sn-glycero-3-phosphate + phosphate + H(+) [RHEA:27449]
  1-(9Z-octadecenoyl)-sn-glycero-3-phosphate + H2O = 1-(9Z-octadecenoyl)-sn-glycerol + phosphate [RHEA:39835]
  1,2-dioctanoyl-sn-glycero-3-phosphate + H2O = 1,2-dioctanoyl-sn-glycerol + phosphate [RHEA:42860]
  1,2-dioctanoyl-sn-glycero-3-diphosphate + H2O = 1,2-dioctanoyl-sn-glycero-3-phosphate + phosphate + H(+) [RHEA:42856]
Member: phosphatidate phosphatase (EC 3.1.3.4); diacylglycerol diphosphate phosphatase (EC 3.6.1.75); 2-lysophosphatidate phosphatase (EC 3.1.3.106). Genes: Plpp1 (A0A287CVP3)
  a 1,2-diacyl-sn-glycero-3-phosphate + H2O = a 1,2-diacyl-sn-glycerol + phosphate [RHEA:27429]
  sphing-4-enine 1-phosphate + H2O = sphing-4-enine + phosphate [RHEA:27518]
  N-(octanoyl)-sphing-4-enine-1-phosphate + H2O = N-octanoylsphing-4-enine + phosphate [RHEA:62040]
  1,2-dihexadecanoyl-sn-glycero-3-phosphate + H2O = 1,2-dihexadecanoyl-sn-glycerol + phosphate [RHEA:43236]
  a monoacyl-sn-glycero-3-phosphate + H2O = a monoacylglycerol + phosphate [RHEA:46736]
  1,2-di-(9Z-octadecenoyl)-sn-glycero-3-phosphate + H2O = 1,2-di-(9Z-octadecenoyl)-sn-glycerol + phosphate [RHEA:43244]
  N-(9Z-octadecenoyl)-ethanolamine phosphate + H2O = N-(9Z-octadecenoyl) ethanolamine + phosphate [RHEA:62160]
  an N-acylsphing-4-enine 1-phosphate + H2O = an N-acylsphing-4-enine + phosphate [RHEA:33743]
  (9Z)-octadecenoyl-sn-glycero-3-phosphate + H2O = (9Z-octadecenoyl)-glycerol + phosphate [RHEA:50884]
  1-(9Z-octadecenoyl)-sn-glycero-3-phosphate + H2O = 1-(9Z-octadecenoyl)-sn-glycerol + phosphate [RHEA:39835]
  a 1,2-diacyl-sn-glycerol 3-diphosphate + H2O = a 1,2-diacyl-sn-glycero-3-phosphate + phosphate + H(+) [RHEA:27449]
  1-hexadecanoyl-2-(9Z-octadecenoyl)-sn-glycero-3-phosphate + H2O = 1-hexadecanoyl-2-(9Z-octadecenoyl)-sn-glycerol + phosphate [RHEA:41255]
  a 1-acyl-sn-glycero-3-phosphate + H2O = a 1-acyl-sn-glycerol + phosphate [RHEA:33155]
Member: phosphatidate phosphatase (EC 3.1.3.4); diacylglycerol diphosphate phosphatase (EC 3.6.1.75); 2-lysophosphatidate phosphatase (EC 3.1.3.106). Genes: Plpp1 (I3N625)
  a 1,2-diacyl-sn-glycero-3-phosphate + H2O = a 1,2-diacyl-sn-glycerol + phosphate [RHEA:27429]
  N-(octanoyl)-sphing-4-enine-1-phosphate + H2O = N-octanoylsphing-4-enine + phosphate [RHEA:62040]
  an N-acylsphing-4-enine 1-phosphate + H2O = an N-acylsphing-4-enine + phosphate [RHEA:33743]
  1,2-dihexadecanoyl-sn-glycero-3-phosphate + H2O = 1,2-dihexadecanoyl-sn-glycerol + phosphate [RHEA:43236]
  1,2-di-(9Z-octadecenoyl)-sn-glycero-3-phosphate + H2O = 1,2-di-(9Z-octadecenoyl)-sn-glycerol + phosphate [RHEA:43244]
  N-(9Z-octadecenoyl)-ethanolamine phosphate + H2O = N-(9Z-octadecenoyl) ethanolamine + phosphate [RHEA:62160]
  a monoacyl-sn-glycero-3-phosphate + H2O = a monoacylglycerol + phosphate [RHEA:46736]
  (9Z)-octadecenoyl-sn-glycero-3-phosphate + H2O = (9Z-octadecenoyl)-glycerol + phosphate [RHEA:50884]
  sphing-4-enine 1-phosphate + H2O = sphing-4-enine + phosphate [RHEA:27518]
  1-(9Z-octadecenoyl)-sn-glycero-3-phosphate + H2O = 1-(9Z-octadecenoyl)-sn-glycerol + phosphate [RHEA:39835]
  a 1,2-diacyl-sn-glycerol 3-diphosphate + H2O = a 1,2-diacyl-sn-glycero-3-phosphate + phosphate + H(+) [RHEA:27449]
  1-hexadecanoyl-2-(9Z-octadecenoyl)-sn-glycero-3-phosphate + H2O = 1-hexadecanoyl-2-(9Z-octadecenoyl)-sn-glycerol + phosphate [RHEA:41255]
  a 1-acyl-sn-glycero-3-phosphate + H2O = a 1-acyl-sn-glycerol + phosphate [RHEA:33155]
Other members. Genes: Lpcat1 (I3NHT9), Plpp5 (A0A287D445)

Pathway: phospholipid metabolism (lipid metabolism) in Ictidomys tridecemlineatus.
